Serine biosynthesis in Xiamenia xianingshaonis zg-886

Genome GCF_017945865.1 (Actinomycetota); 4 of 4 orthologous groups present.

- SerA, Phosphoglycerate dehydrogenase (COG0111; EC 1.1.1.95): J7S26_RS02160 (WP_165061085.1, 391 aa), J7S26_RS03615 (WP_165057550.1, 526 aa)
  (2R)-3-phosphoglycerate + NAD(+) = 3-phosphooxypyruvate + NADH + H(+)
- SerC, Phosphoserine aminotransferase (COG1932; EC 2.6.1.52): J7S26_RS02805 (WP_165059062.1, 360 aa)
  (1) O-phospho-L-serine + 2-oxoglutarate = 3-phosphooxypyruvate + L-glutamate. (2) 4-(phosphooxy)-L-threonine + 2-oxoglutarate = (R)-3-hydroxy-2-oxo-4-phosphooxybutanoate + L-glutamate
- SerB, Phosphoserine phosphatase (COG0560; EC 3.1.3.3): J7S26_RS02715 (WP_261428703.1, 289 aa)
  (1) O-phospho-L-serine + H2O = L-serine + phosphate. (2) O-phospho-D-serine + H2O = D-serine + phosphate
- GlyA, Glycine/serine hydroxymethyltransferase (COG0112; EC 2.1.2.1): J7S26_RS01660 (WP_165059613.1, 416 aa)
  (6R)-5,10-methylene-5,6,7,8-tetrahydrofolate + glycine + H2O = (6S)-5,6,7,8-tetrahydrofolate + L-serine
